Polypeptide chain elongation in Nocardioides marmoriginsengisoli

Class: Protein biosynthesis. Proteins placed by automatic annotation (unreviewed entries).

Other members. Genes: efp (EFK50_06115, A0A3N0CKY5)
